One subsystem of KBase model GCF_000022205.1, a genome-scale metabolic model of Halorubrum lacusprofundi ATCC 49239: 5 reactions and 4 genes.
The model file names no subsystems; reactions are grouped by the subsystem or pathway that their identifiers have in BiGG, VMH, KEGG or MetaCyc, so a group may be only a fragment of its pathway.

- H2O + D-fructose-1,6-bisphosphate => Phosphate + D-fructose-6-phosphate in the cytosol. D-Fructose-1,6-bisphosphate 1-phosphohydrolase (EC 3.1.3.11), encoded by HLAC_RS12215. KEGG R00762.
- D-fructose-6-phosphate => D-arabino-6-Phospho-hex-3-ulose in the cytosol. D-arabino-hex-3-ulose-6-phosphate isomerase (EC 5.3.1.27), no gene assigned. KEGG R05339.
- D-fructose-1,6-bisphosphate <=> Glycerone-phosphate + Glyceraldehyde3-phosphate in the cytosol. D-fructose-1,6-bisphosphate D-glyceraldehyde-3-phosphate-lyase (glycerone-phosphate-forming) (EC 4.1.2.13), encoded by HLAC_RS12220. KEGG R01068.
- Reduced coenzyme F420 + 5,10-Methylenetetrahydromethanopterin <=> Coenzyme F420 + 5-Methyl-H4MPT in the cytosol. 5,10-Methylenetetrahydromethanopterin:coenzyme-F420 oxidoreductase (EC 1.5.98.2, 1.5.99.11), encoded by HLAC_RS08355. KEGG R04464.
- H2O + 5,10-Methenyltetrahydromethanopterin <=> H+ + 5-Formyl-H4MPT in the cytosol. 5,10-Methenyltetrahydromethanopterin 10-hydrolase (decyclizing) (EC 3.5.4.27), encoded by mch [HLAC_RS08420]. KEGG R03464.

Subsystem: Methane metabolism